Organism: Spizaetus tyrannus. Proteins placed by automatic annotation (unreviewed entries).

Member: NADP-retinol dehydrogenase (EC 1.1.1.300). Genes: Rdh10 (SPITYR_R05729, A0A7L0BXQ8)
  all-trans-retinol + NADP(+) = all-trans-retinal + NADPH + H(+) [RHEA:25033]

Pathway: retinol metabolism (cofactor metabolism) in Spizaetus tyrannus.
